One subsystem of EMBL GEMs Desnuesiella massiliensis mt10, a genome-scale metabolic model of Desnuesiella massiliensis mt10: 14 reactions and 17 genes.
The model file names no subsystems; reactions are grouped by the subsystem or pathway that their identifiers have in BiGG, VMH, KEGG or MetaCyc, so a group may be only a fragment of its pathway.

1. 3-deoxy-D-arabino-heptulosonate 7-phosphate synthetase, EC 2.5.1.54
   D-Erythrose 4-phosphate + H2O + Phosphoenolpyruvate → 2-Dehydro-3-deoxy-D-arabino-heptonate 7-phosphate + Phosphate  (cytosol)
   Genes: WP_055667660.1

2. 3-dehydroquinate synthase, EC 4.2.3.4
   2-Dehydro-3-deoxy-D-arabino-heptonate 7-phosphate → 3-Dehydroquinate + Phosphate  (cytosol)
   Genes: WP_074042312.1

3. 3-dehydroquinate dehydratase, irreversible, EC 4.2.1.10
   3-Dehydroquinate → 3-Dehydroshikimate + H2O  (cytosol)
   Genes: WP_055667678.1

4. Shikimate dehydrogenase, EC 1.1.1.282
   3-Dehydroshikimate + H+ + NADPH ⇌ NADP+ + Shikimate  (cytosol)
   Genes: WP_055667952.1

5. Shikimate kinase, EC 2.7.1.71
   ATP + Shikimate → ADP + H+ + Shikimate 5-phosphate  (cytosol)
   Genes: WP_055667677.1

6. 3-phosphoshikimate 1-carboxyvinyltransferase, EC 2.5.1.19
   Phosphoenolpyruvate + Shikimate 5-phosphate ⇌ 5-O-(1-Carboxyvinyl)-3-phosphoshikimate + Phosphate  (cytosol)
   Genes: WP_055667661.1

7. Chorismate synthase, EC 4.2.3.5
   5-O-(1-Carboxyvinyl)-3-phosphoshikimate → Chorismate + Phosphate  (cytosol)
   Genes: WP_055668364.1

8. Chorismate mutase, EC 5.4.99.5
   Chorismate → Prephenate  (cytosol)
   Genes: WP_055665309.1 or WP_055667660.1 or WP_055667777.1

9. Prephenate dehydratase, EC 4.2.1.91
   H+ + Prephenate → CO2 + H2O + Phenylpyruvate  (cytosol)

10. Indolepyruvate ferredoxin oxidoreductase (phenylpyvurate)
   CoA + Phenylpyruvate + Ferredoxin (oxidized form 4:2) ⇌ CO2 + H+ + Phenylacetyl-CoA + Ferredoxin (reduced form 4:2)  (cytosol)
   Genes: WP_055667614.1 and WP_055667615.1

11. Indolepyruvate ferredoxin oxidoreductase (hydroxyphenylpyvurate)
   3-(4-Hydroxyphenyl)pyruvate + CoA + Ferredoxin (oxidized form 4:2) ⇌ CO2 + H+ + 4 Hydroxyphenylacetyl CoA C29H42N7O18P3S + Ferredoxin (reduced form 4:2)  (cytosol)
   Genes: WP_055667614.1 and WP_055667615.1

12. Phenylalanine transaminase, EC 2.6.1.9
   2-Oxoglutarate + L-Phenylalanine ⇌ L-Glutamate + Phenylpyruvate  (cytosol)
   Genes: WP_055665466.1 or WP_055666686.1 or WP_055667783.1 or WP_055667796.1 or WP_055668027.1 or WP_055668413.1

13. Tyrosine transaminase, EC 2.6.1.1, 2.6.1.5, 2.6.1.57
   2-Oxoglutarate + L-Tyrosine ⇌ 3-(4-Hydroxyphenyl)pyruvate + L-Glutamate  (cytosol)
   Genes: WP_055665466.1 or WP_055666686.1 or WP_055667796.1 or WP_055668027.1 or WP_055668413.1

14. Indole 3 pyruvate decarboxylase, EC 4.1.1.74
   H+ + Indolepyruvate ⇌ CO2 + Indole 3 acetaldehyde  (cytosol)

Subsystem: Tyrosine, Tryptophan, and Phenylalanine Metabolism